Arginine and proline metabolism in Croceicoccus mobilis Ery22
Subsystem of EMBL GEMs Croceicoccus mobilis Ery22, a genome-scale metabolic model of Croceicoccus mobilis Ery22. It holds 34 reactions and 28 genes.
The model file names no subsystems; reactions are grouped by the subsystem or pathway that their identifiers have in BiGG, VMH, KEGG or MetaCyc, so a group may be only a fragment of its pathway.

reaction | equation | compartment | EC | gene rule | PMID
Acetylornithine deacetylase | N2-Acetyl-L-ornithine + H2O -> Acetate + Ornithine | cytosol | 3.5.1.16 | - | -
Ornithine carbamoyltransferase | Carbamoyl phosphate + Ornithine <-> L-Citrulline + H+ + Phosphate | cytosol | 2.1.3.3 | WP_066772839.1 | -
Argininosuccinate synthase | L-Aspartate + ATP + L-Citrulline -> AMP + N(omega)-(L-Arginino)succinate + H+ + Diphosphate | cytosol | 6.3.4.5 | WP_066769357.1 | -
Argininosuccinate lyase | N(omega)-(L-Arginino)succinate <-> L-Arginine + Fumarate | cytosol | 4.3.2.1 | WP_082922152.1 | -
L Arginine pyruvate transaminase | L-Arginine + Pyruvate <-> L-Alanine + 2-Oxoarginine | cytosol | 2.6.1.84 | WP_066775508.1 | -
Oxoarginine decarboxylase | H+ + 2-Oxoarginine -> CO2 + 4-Guanidinobutanal | cytosol | 4.1.1.75 | - | -
4 Guanidinobutanoate | H2O + NAD+ + 4-Guanidinobutanal -> 2 H+ + NADH + 4 Guanidinobutanoate | cytosol | 1.2.1.54 | WP_066769697.1 | -
4-Guanidinobutanoate amidinohydrolase | H2O + 4 Guanidinobutanoate -> 4-Aminobutanoate + Urea | cytosol | 3.5.3.7 | - | -
4-aminobutyrate transaminase | 4-Aminobutanoate + 2-Oxoglutarate -> L-Glutamate + Succinic semialdehyde | cytosol | 2.6.1.19 | - | -
N-acetylglutamate synthase | Acetyl-CoA + L-Glutamate -> N-Acetyl-L-glutamate + CoA + H+ | cytosol | 2.3.1.1 | WP_066768551.1 or WP_066773524.1 | -
Acetylglutamate kinase | N-Acetyl-L-glutamate + ATP -> N-Acetyl-L-glutamyl 5-phosphate + ADP | cytosol | 2.7.2.8 | WP_066772615.1 | -
N-acetyl-g-glutamyl-phosphate reductase | N-Acetyl-L-glutamate 5-semialdehyde + NADP+ + Phosphate <-> N-Acetyl-L-glutamyl 5-phosphate + H+ + NADPH | cytosol | 1.2.1.38 | WP_066772394.1 | -
Acetylornithine transaminase | N2-Acetyl-L-ornithine + 2-Oxoglutarate <-> N-Acetyl-L-glutamate 5-semialdehyde + L-Glutamate | cytosol | 2.6.1.11 | WP_066772842.1 | -
Glutamate 5-kinase | ATP + L-Glutamate -> ADP + L-Glutamate 5-phosphate | cytosol | 2.7.2.11 | WP_066771852.1 | -
Glutamate-5-semialdehyde dehydrogenase | L-Glutamate 5-phosphate + H+ + NADPH -> L-Glutamate 5-semialdehyde + NADP+ + Phosphate | cytosol | 1.2.1.41 | WP_066773301.1 | -
L-glutamate 5-semialdehyde dehydratase (spontaneous) | L-Glutamate 5-semialdehyde -> 1-Pyrroline-5-carboxylate + H+ + H2O | cytosol | - | none (spontaneous) | -
1-pyrroline-5-carboxylate dehydrogenase | 1-Pyrroline-5-carboxylate + 2 H2O + NAD+ -> L-Glutamate + H+ + NADH | cytosol | 1.5.1.12 | WP_066777886.1 | -
Pyrroline-5-carboxylate reductase | 1-Pyrroline-5-carboxylate + 2 H+ + NADPH -> NADP+ + L-Proline | cytosol | 1.5.1.2 | WP_066777794.1 | -
Proline dehydrogenase | FAD + L-Proline -> 1-Pyrroline-5-carboxylate + FADH2 + H+ | cytosol | 1.5.99.8 | WP_066777886.1 | -
Pyrroline-5-carboxylate reductase(nadh) | 1-Pyrroline-5-carboxylate + 2 H+ + NADH -> NAD+ + L-Proline | cytosol | 1.5.99.8 | WP_066777794.1 | -
Succinate-semialdehyde dehydrogenase (NAD) | H2O + NAD+ + Succinic semialdehyde -> 2 H+ + NADH + Succinate | cytosol | 1.2.1.24 | WP_066769274.1 or WP_066773631.1 or WP_066777866.1 | -
Succinate-semialdehyde dehydrogenase (NADP) | H2O + NADP+ + Succinic semialdehyde -> 2 H+ + NADPH + Succinate | cytosol | 1.2.1.79 | WP_066769274.1 or WP_066773631.1 or WP_066777866.1 | -
Arginine succinyltransferase | L-Arginine + Succinyl-CoA -> CoA + H+ + N2-Succinyl-L-arginine | cytosol | 2.3.1.109 | WP_066768640.1 | -
Succinylarginine dihydrolase | 2 H+ + 2 H2O + N2-Succinyl-L-arginine -> CO2 + 2 Ammonium + N2-Succinyl-L-ornithine | cytosol | 3.5.3.23 | WP_066769134.1 or WP_066772842.1 | -
Succinylornithine transaminase | 2-Oxoglutarate + N2-Succinyl-L-ornithine -> L-Glutamate + N2-Succinyl-L-glutamate 5-semialdehyde | cytosol | 2.6.1.81 | WP_066769134.1 or WP_066772842.1 | -
Succinylglutamic semialdehyde dehydrogenase | H2O + NAD+ + N2-Succinyl-L-glutamate 5-semialdehyde -> 2 H+ + NADH + N2-Succinyl-L-glutamate | cytosol | 1.2.1.71 | WP_066771481.1 | -
Succinylglutamate desuccinylase | H2O + N2-Succinyl-L-glutamate -> L-Glutamate + Succinate | cytosol | 3.5.1.96 | - | -
Ornithine cyclodeaminase | Ornithine -> Ammonium + L-Proline | cytosol | 4.3.1.12 | WP_082922406.1 | -
Ornithine Decarboxylase | H+ + Ornithine -> CO2 + Putrescine | cytosol | 4.1.1.17 | WP_066768583.1 | -
Putrescine Transaminase | 2-Oxoglutarate + Putrescine -> 4-Aminobutanal + L-Glutamate | cytosol | 2.6.1.82 | - | -
Aminobutyraldehyde dehydrogenase | 4-Aminobutanal + H2O + NAD+ -> 4-Aminobutanoate + 2 H+ + NADH | cytosol | 1.2.1.3 | WP_066775939.1 | -
Ornithine transaminase | 2-Oxoglutarate + Ornithine -> L-Glutamate + L-Glutamate 5-semialdehyde | cytosol | 2.6.1.13 | WP_066772842.1 | -
Aminopeptidase (pro-gly) | H2O + L-Prolinylglycine -> Glycine + L-Proline | cytosol | - | WP_066768630.1 or WP_066772991.1 or WP_066773870.1 | -
Carbamoyl-phosphate synthase (glutamine-hydrolysing) | 2 ATP + L-Glutamine + H2O + Bicarbonate -> 2 ADP + Carbamoyl phosphate + L-Glutamate + 2 H+ + Phosphate | cytosol | 6.3.5.5 | WP_066775714.1 or WP_066775717.1 or (WP_066775714.1 and WP_066775717.1) | -

Genes: WP_066775939.1, WP_066772615.1, WP_066768551.1, WP_066773524.1, WP_066772842.1, WP_066772394.1, WP_066768630.1, WP_066772991.1, WP_066773870.1, WP_082922152.1, WP_066769357.1, WP_066775508.1, WP_066768640.1, WP_066775714.1, WP_066775717.1, WP_066773301.1, WP_066769697.1, WP_066771852.1, WP_066772839.1, WP_082922406.1, WP_066768583.1, WP_066777886.1, WP_066777794.1, WP_066769134.1, WP_066771481.1, WP_066769274.1, WP_066773631.1, WP_066777866.1